Organism: Arabidopsis halleri
Source: AhalleriCyc enzyme list, placed on PMN pathways by enzyme name (computationally predicted pathway/genome database)

Reaction steps:
1. (+)-dihydrokaempferol + NADPH + dioxygen => (+)-taxifolin + NADP+ + H2O (EC 1.14.13.21)
   enzyme: flavonoid 3'-monooxygenase, encoded by Ah1G00960, Ah4G36320, Ah5G33800, Ah6G08640
2. (2S)-eriodictyol + dioxygen + 2-oxoglutarate => (+)-taxifolin + CO2 + succinate (EC 1.14.11.9)
   no enzyme is linked to this step in the database
3. (+)-taxifolin + NADPH + 2 H+ => (2R,3S,4S)-leucocyanidin + NADP+ (EC 1.1.1.219)
   enzyme: dihydroflavonol 4-reductase, encoded by Ah6G21420, Ah1G10230, Ah1G10240, Ah7G13640, Ah1G10220, Ah1G30110, Ah4G30580, Ah5G01600, Ah1G49890, Ah1G49930
   enzyme: dihydroquercetin 4-reductase, encoded by Ah8G08320
   follows step 1
4. (+)-dihydrokaempferol + NADPH + H+ => (2R,3S,4S)-leucopelargonidin + NADP+ (EC 1.1.1.219)
   no enzyme is linked to this step in the database

Genes (15): Ah1G00960, Ah4G36320, Ah5G33800, Ah6G08640, Ah6G21420, Ah1G10230, Ah1G10240, Ah7G13640, Ah1G10220, Ah1G30110, Ah4G30580, Ah5G01600, Ah1G49890, Ah1G49930, Ah8G08320

The pathway described above is: leucopelargonidin and leucocyanidin biosynthesis

Identifier: PWY1F-823
Pathway class: Leucoanthocyanidin (flavan-3,4-diols) Biosynthesis
Linked pathways: proanthocyanidins biosynthesis from flavanols -> anthocyanin biosynthesis; (2R,3S,4S)-leucocyanidin -> proanthocyanidins biosynthesis from flavanols -> anthocyanin biosynthesis; (2R,3S,4S)-leucopelargonidin -> proanthocyanidins biosynthesis from flavanols -> anthocyanin biosynthesis; (+)-dihydrokaempferol -> flavonoid biosynthesis; (2S)-naringenin -> flavonoid biosynthesis
Evidence in the reference record: experimental
References: PMID 12828368, 12435592, 15720617, 11402179, 11287230, 10504566, 10536025, 8223617, 8685272, 11030432

Summary (from the reference record of this pathway):
General background: Leucoanthocyanidins such as leucopelargonidin and leucocyanidin are colorless intermediates in the biosynthetic course to build up the corresponding colored anthocyanins (anthocyanin biosynthesis) [PMID 12828368]. Leucoanthocyanidins are compounds at a branch-point embedded in that metabolic sequence. They either can be oxidized to form anthocyanins or can be reduced to serve as precursors for catechins and proanthocyanins (proanthocyanidins biosynthesis from flavanols) [PMID 12435592] [PMID 15720617]. As such leucoanthocyanidins represent an important regulatory point to feed a range of flavonoid subclasses of diverse biological properties [PMID 11402179]. Flavonoids are extensively modified by a number of reactions such as hydroxylation, methylation, glycosylation and acylation. The hydroxylation of the flavonoid B-ring at the 3',4' or 5' position leads to a variety of flavonoids contributing to different colors of flowers and seeds [PMID 11287230]. The monohydroxylated leucopelargonidin and the dihydroxylated leucocyanidin give rise to anthocyanins adding red/pink colors to a broad variety of plants, including Arabidopsis thaliana [PMID 10504566] [PMID 10536025]. About the pathway: Leucopelargonidin and leucocyanidin derive from dihydrokaempferol and dihydroquercetin, respectively which, in turn are either formed by a Fe2+/oxoglutarate-dependent hydroxylation of naringenin to generate dihydrokaempferol and eriodictyol to make dihydroquercetin [PMID 8223617] [PMID 8685272] or a cytochrome P450-dependent monooxygenase (flavonoid 3'hydroxylase) which hydroxylates dihydrokaempferol to form dihydroquercetin [PMID 11030432]. The discernible step in the biosynthetic route towards leucoanthocyanidins is the stereospecific reduction of (2R,3R)-dihydroflavonols carried out by dihydroflavonol 4-reductase. The enzyme exhibits a pronounced substrate specificity which determines a visible pattern of anthocyanins, catechins and proanthocyanidins indicative for certain species [PMID 12435592]. The lack of the B-ring modifying enzyme flavonoid 3',5'-hydroxylase catalyzing the formation of 3',4',5'-pentahydroxylated compounds and derivatives thereof (e.g. dihydromyricetin) in Arabidopsis [PMID 10536025] prevents the biosynthesis of the glucosylated anthocyanidins delphinidin, petunidin and malvidin, contributing to the blue/violet colors in plants (compare leucodelphinidin biosynthesis).
